A KEGG organism pathway
Organism: Zootermopsis nevadensis (dampwood termite) (Eukaryotes > Animals > Insects > other Insecta)
The steps and any description are KEGG's general ones. This genome's genes are matched to them by orthology.

## Reaction sequence 1
Step 1: L-Tyrosine <=> 3-(4-Hydroxyphenyl)pyruvate. L-Tyrosine + 2-Oxoglutarate <=> 3-(4-Hydroxyphenyl)pyruvate + L-Glutamate (R00734, EC 2.6.1.1, 2.6.1.5). Catalysed by tyrosine aminotransferase: Tat (110833486); aspartate aminotransferase, cytoplasmic: 110828166, 110828167, 110828168, 110828170; aspartate aminotransferase, mitochondrial: Got2 (110837487).
Step 2: 3-(4-Hydroxyphenyl)pyruvate => Homogentisate. 3-(4-Hydroxyphenyl)pyruvate + Oxygen <=> Homogentisate + CO2 (R02521, EC 1.13.11.27). Catalysed by 4-hydroxyphenylpyruvate dioxygenase: Hpd (110836790).
Step 3: Homogentisate => 4-Maleylacetoacetate. Homogentisate + Oxygen <=> 4-Maleylacetoacetate (R02519, EC 1.13.11.5). Catalysed by homogentisate 1,2-dioxygenase: hgo (110839668).
Step 4: 4-Maleylacetoacetate <=> 4-Fumarylacetoacetate (R03181, EC 5.2.1.2). Catalysed by maleylacetoacetate isomerase: 110841022.
Step 5: 4-Fumarylacetoacetate => Acetoacetate + Fumarate. Acetoacetate + Fumarate <=> 4-Fumarylacetoacetate + H2O (R01364, EC 3.7.1.2). Catalysed by fumarylacetoacetase: Faa (110837040).

## Reaction sequence 2 (genes listed for only part of it)
Step 1: L-Tyrosine => 3,4-Dihydroxy-L-phenylalanine. Tetrahydrobiopterin + L-Tyrosine + Oxygen <=> 3,4-Dihydroxy-L-phenylalanine + Dihydrobiopterin + H2O (R01815, EC 1.14.16.2). Catalysed by tyrosine 3-monooxygenase: ple (110829545).
Step 2: 3,4-Dihydroxy-L-phenylalanine => Dopamine. 3,4-Dihydroxy-L-phenylalanine <=> Dopamine + CO2 (R02080, EC 4.1.1.28). Catalysed by aromatic-L-amino-acid/L-tryptophan decarboxylase: 110834487, Ddc (110834322), 110834472.
Step 3: Dopamine => L-Noradrenaline. Dopamine + 2 Ascorbate + Oxygen <=> L-Noradrenaline + 2 Monodehydroascorbate + H2O (R02535, EC 1.14.17.1). Catalysed by dopamine beta-monooxygenase: Tbh (110838985).
Step 4: L-Noradrenaline => L-Adrenaline. Reaction R02533. No gene is listed for this step.

## Further reactions
  L-Tyrosine => Tyramine. L-Tyrosine <=> Tyramine + CO2 (R00736, EC 4.1.1.28). Catalysed by aromatic-L-amino-acid/L-tryptophan decarboxylase: 110834487, Ddc, 110834472.
  Tyramine => 4-Hydroxyphenylacetaldehyde. Tyramine + H2O + Oxygen <=> 4-Hydroxyphenylacetaldehyde + Ammonia + Hydrogen peroxide (R02382, EC 1.4.3.4). Catalysed by monoamine oxidase: 110831984, shps (110838961).
  3-Fumarylpyruvate => Pyruvate + Fumarate. 3-Fumarylpyruvate + H2O <=> Fumarate + Pyruvate (R01085, EC 3.7.1.5). Catalysed by acylpyruvate hydrolase: 110829664.
  3-(4-Hydroxyphenyl)pyruvate <=> 2-Hydroxy-3-(4-hydroxyphenyl)propenoate (R03342, EC 5.3.2.1). Catalysed by phenylpyruvate tautomerase: 110836479.
  Dopamine => 3,4-Dihydroxyphenylacetaldehyde. Dopamine + H2O + Oxygen <=> 3,4-Dihydroxyphenylacetaldehyde + Ammonia + Hydrogen peroxide (R04300, EC 1.4.3.4). Catalysed by monoamine oxidase: 110831984, shps.
  3-Methoxytyramine => 3-Methoxy-4-hydroxyphenylacetaldehyde. 3-Methoxytyramine + H2O + Oxygen <=> 3-Methoxy-4-hydroxyphenylacetaldehyde + Hydrogen peroxide + Ammonia (R04890, EC 1.4.3.4). Catalysed by monoamine oxidase: 110831984, shps.
  L-Noradrenaline => 3,4-Dihydroxymandelaldehyde. L-Noradrenaline + H2O + Oxygen <=> 3,4-Dihydroxymandelaldehyde + Ammonia + Hydrogen peroxide (R02532, EC 1.4.3.4). Catalysed by monoamine oxidase: 110831984, shps.
  L-Normetanephrine => 3-Methoxy-4-hydroxyphenylglycolaldehyde. L-Normetanephrine + H2O + Oxygen <=> 3-Methoxy-4-hydroxyphenylglycolaldehyde + Ammonia + Hydrogen peroxide (R04893, EC 1.4.3.4). Catalysed by monoamine oxidase: 110831984, shps.
  L-Adrenaline => 3,4-Dihydroxymandelaldehyde. L-Adrenaline + H2O + Oxygen <=> 3,4-Dihydroxymandelaldehyde + Methylamine + Hydrogen peroxide (R02919, EC 1.4.3.4). Catalysed by monoamine oxidase: 110831984, shps.
  L-Metanephrine => 3-Methoxy-4-hydroxyphenylglycolaldehyde. L-Metanephrine + H2O + Oxygen <=> 3-Methoxy-4-hydroxyphenylglycolaldehyde + Hydrogen peroxide + Methylamine (R04894, EC 1.4.3.4). Catalysed by monoamine oxidase: 110831984, shps.
  3,4-Dihydroxyphenylethyleneglycol <=> 3,4-Dihydroxymandelaldehyde. 3,4-Dihydroxyphenylethyleneglycol + NAD+ <=> 3,4-Dihydroxymandelaldehyde + NADH + H+ (R04880, EC 1.1.1.1). Catalysed by S-(hydroxymethyl)glutathione dehydrogenase / alcohol dehydrogenase: Fdh (110834779).

## Other genes on the map
  Tdc2 (110836473): LOW QUALITY PROTEIN: aromatic-L-amino-acid decarboxylase-like [K22329; EC 4.1.1.25]
  110836469: aromatic-L-amino-acid decarboxylase-like [K22329; EC 4.1.1.25]

Name of this pathway: Tyrosine metabolism - Zootermopsis nevadensis (dampwood termite)
KEGG pathway zne00350
Class: Metabolism > Amino acid metabolism

## Modules complete in this genome
  Tyrosine degradation, tyrosine => homogentisate (M00044)
